Transport, extracellular in Clostridium bornimense type strain M2 40
Subsystem of EMBL GEMs Clostridium bornimense type strain M2 40, a genome-scale metabolic model of Clostridium bornimense type strain M2 40. It holds 25 reactions and 16 genes.
The model file names no subsystems; reactions are grouped by the subsystem or pathway that their identifiers have in BiGG, VMH, KEGG or MetaCyc, so a group may be only a fragment of its pathway.

reaction | equation | compartment | EC | gene rule | PMID
Acetaldehyde reversible transport | Acetaldehyde [extracellular space] ⇌ Acetaldehyde [cytosol] | several | - | none (spontaneous) | -
L alanine reversible transport via proton symport | L-Alanine [extracellular space] + H+ [extracellular space] ⇌ L-Alanine [cytosol] + H+ [cytosol] | several | - | WP_044038551.1 | -
Alanine-Sodium symporter | L-Alanine [extracellular space] + Sodium [extracellular space] → L-Alanine [cytosol] + Sodium [cytosol] | several | - | WP_044037314.1 | -
Benzoate transport (diffusion) | Benzoate [extracellular space] ⇌ Benzoate [cytosol] | several | - | none (spontaneous) | -
Lysine/Cadaverine antiporter | 1,5-Diaminopentane [cytosol] + H+ [extracellular space] + L-Lysine [extracellular space] → H+ [cytosol] + L-Lysine [cytosol] + 1,5-Diaminopentane [extracellular space] | several | - | - | -
Choline transport via proton symport | Choline [extracellular space] + H+ [extracellular space] ⇌ Choline [cytosol] + H+ [cytosol] | several | - | - | -
CO2 transporter via diffusion | CO2 [extracellular space] ⇌ CO2 [cytosol] | several | - | none (spontaneous) | -
CO transporter via diffusion | Carbon monoxide [cytosol] ⇌ Carbon monoxide [extracellular space] | several | - | - | -
D lactate transport via proton symport | H+ [extracellular space] + D-Lactate [extracellular space] ⇌ H+ [cytosol] + D-Lactate [cytosol] | several | - | WP_044038392.1 | -
Ethanolamine transport via diffusion  extracellular | Ethanolamine [extracellular space] ⇌ Ethanolamine [cytosol] | several | - | - | -
Glycolate transport via proton symport, reversible | Glycolate [extracellular space] + H+ [extracellular space] ⇌ Glycolate [cytosol] + H+ [cytosol] | several | - | - | -
Guanine reversible transport via proton symport | Guanine [extracellular space] + H+ [extracellular space] → Guanine [cytosol] + H+ [cytosol] | several | - | WP_044037415.1 | -
H2O transport via diffusion | H2O [extracellular space] ⇌ H2O [cytosol] | several | - | none (spontaneous) | -
H2St | Hydrogen sulfide [extracellular space] ⇌ Hydrogen sulfide [cytosol] | several | - | none (spontaneous) | -
Hypoxanthine reversible transport via proton symport | H+ [extracellular space] + Hypoxanthine [extracellular space] → H+ [cytosol] + Hypoxanthine [cytosol] | several | - | WP_044037415.1 | -
Potassium reversible transport  via proton symport | H+ [extracellular space] + Potassium [extracellular space] → H+ [cytosol] + Potassium [cytosol] | several | - | WP_044037210.1 or WP_044038978.1 or (WP_044038978.1 and WP_044038979.1) | -
Maltotetraose transport via ABC system | ATP [cytosol] + H2O [cytosol] + Maltotetraose [extracellular space] → ADP [cytosol] + H+ [cytosol] + Maltotetraose [cytosol] + Phosphate [cytosol] | several | 3.6.3 | WP_044038898.1 and WP_044038899.1 and WP_044038900.1 | -
Sodium proton antiporter  HNA is 11 | Sodium [cytosol] + H+ [extracellular space] → H+ [cytosol] + Sodium [extracellular space] | several | - | WP_051483637.1 | -
Ammonia reversible transport | Ammonium [extracellular space] ⇌ Ammonium [cytosol] | several | - | WP_044040277.1 or WP_051483715.1 (can also be spontaneous) | -
NO transport (diffusion) | Nitric oxide [extracellular space] ⇌ Nitric oxide [cytosol] | several | - | - | -
O2 transport  diffusion | O2 [extracellular space] ⇌ O2 [cytosol] | several | - | none (spontaneous) | -
Putrescine/ornithine antiporter | Ornithine [cytosol] + Putrescine [extracellular space] ⇌ Putrescine [cytosol] + Ornithine [extracellular space] | several | - | WP_044039536.1 | -
Spermidine transport out via proton antiport | Spermidine [cytosol] + H+ [extracellular space] → H+ [cytosol] + Spermidine [extracellular space] | several | - | WP_044038614.1 | -
Thiamine transport in via proton symport | H+ [extracellular space] + Thiamin [extracellular space] → H+ [cytosol] + Thiamin [cytosol] | several | - | - | -
Urea transport via facilitate diffusion | Urea [extracellular space] ⇌ Urea [cytosol] | several | - | WP_044038442.1 | -

Genes: WP_044038551.1, WP_044037314.1, WP_044038392.1, WP_044037415.1, WP_044037210.1, WP_044038978.1, WP_044038979.1, WP_044038898.1, WP_044038899.1, WP_044038900.1, WP_051483637.1, WP_044040277.1, WP_051483715.1, WP_044039536.1, WP_044038614.1, WP_044038442.1